Siroheme biosynthesis in Spiribacter curvatus

Class: Porphyrin-containing compound metabolism. Proteins placed by automatic annotation (unreviewed entries).

Sub-pathway: precorrin-2 from uroporphyrinogen III
Step 1 of 1: uroporphyrinogen-III C-methyltransferase (EC 2.1.1.107); precorrin-2 dehydrogenase (EC 1.3.1.76); sirohydrochlorin ferrochelatase (EC 4.99.1.4). Genes: cysG (SPICUR_05350, U5T3L8)
  uroporphyrinogen III + 2 S-adenosyl-L-methionine = precorrin-2 + 2 S-adenosyl-L-homocysteine + H(+) [RHEA:32459]
  precorrin-2 + NAD(+) = sirohydrochlorin + NADH + 2 H(+) [RHEA:15613]
  siroheme + 2 H(+) = sirohydrochlorin + Fe(2+) [RHEA:24360]
